Organism: Physcomitrium patens
Source: MapMan bin assignment (MapMan store resource 542)

Genes assigned to this bin (1):
- q6yxl1|rr8_phypa

MapMan bin: Protein biosynthesis > organelle machinery > plastidial ribosome biogenesis > small ribosomal subunit proteome > component uS8c
Identifier: 17.6.2.3.8
Parent bin: Protein biosynthesis > organelle machinery > plastidial ribosome biogenesis > small ribosomal subunit proteome
